Organism: Novacetimonas cocois. Proteins placed by automatic annotation (unreviewed entries).

Sub-pathway: 7,8-diaminononanoate from 8-amino-7-oxononanoate (SAM route)
Step 1 of 1: adenosylmethionine--8-amino-7-oxononanoate transaminase (EC 2.6.1.62). Genes: bioA (NJLHNGOC_12840, A0A365YRT0)
  (8S)-8-amino-7-oxononanoate + S-adenosyl-L-methionine = S-adenosyl-4-methylsulfanyl-2-oxobutanoate + (7R,8S)-7,8-diammoniononanoate [RHEA:16861]

Sub-pathway: biotin from 7,8-diaminononanoate
Step 1 of 2: dethiobiotin synthase (EC 6.3.3.3). Genes: bioD (NJLHNGOC_12855, A0A365YRL0)
  (7R,8S)-7,8-diammoniononanoate + CO2 + ATP = (4R,5S)-dethiobiotin + ADP + phosphate + 3 H(+) [RHEA:15805]
Step 2 of 2: biotin synthase (EC 2.8.1.6). Genes: bioB (NJLHNGOC_01830, A0A365Z1K5)
  (4R,5S)-dethiobiotin + (sulfur carrier)-SH + 2 reduced [2Fe-2S]-[ferredoxin] + 2 S-adenosyl-L-methionine = (sulfur carrier)-H + biotin + 2 5'-deoxyadenosine + 2 L-methionine + 2 oxidized [2Fe-2S]-[ferredoxin] [RHEA:22060]

Pathway: biotin biosynthesis (cofactor biosynthesis) in Novacetimonas cocois.
